Non-homologous end-joining - Ruminiclostridium cellulolyticum
KEGG pathway cce03450
Organism: Ruminiclostridium cellulolyticum (Prokaryotes > Bacteria > Clostridia > Ruminiclostridium)
Projected from a reference pathway through KEGG orthologs, so not all of it need apply to this organism.
Class: Genetic Information Processing > Replication and repair

[Genes]
  Ccel_0364: Ku protein [K10979]
  Ccel_0366: DNA polymerase LigD, polymerase domain protein [K01971; EC 6.5.1.1]
  Ccel_0365: ATP dependent DNA ligase [K01971; EC 6.5.1.1]
